Lipoprotein biosynthesis (N-acyl transfer) in Dulcicalothrix desertica PCC 7102

Class: Protein modification. Proteins placed by automatic annotation (unreviewed entries).

Member: apolipoprotein N-acyltransferase (EC 2.3.1.269). Genes: lnt (DSM106972_034630, A0A433VHB1)
  N-terminal S-1,2-diacyl-sn-glyceryl-L-cysteinyl-[lipoprotein] + a glycerophospholipid = N-acyl-S-1,2-diacyl-sn-glyceryl-L-cysteinyl-[lipoprotein] + a 2-acyl-sn-glycero-3-phospholipid + H(+) [RHEA:48228]
